A KEGG organism pathway
Organism: Halobacillus shinanisalinarum (Prokaryotes > Bacteria > Bacilli > Halobacillus)
Derived from the reference map by orthology, which does not show that the pathway is active here.

Genes
* MUO14_05540: undecaprenyl/decaprenyl-phosphate alpha-N-acetylglucosaminyl 1-phosphate transferase [K02851; EC 2.7.8.33, 2.7.8.35]
* MUO14_05630: undecaprenyl/decaprenyl-phosphate alpha-N-acetylglucosaminyl 1-phosphate transferase [K02851; EC 2.7.8.33, 2.7.8.35]

The pathway described above: O-Antigen repeat unit biosynthesis - Halobacillus shinanisalinarum
KEGG pathway hshi00542
Class: Metabolism > Glycan biosynthesis and metabolism

O-antigen is a repetitive glycan polymer synthesized as the most variable part in the lipopolysaccharide (LPS) biosynthesis (map00541). Structural diversity of O-antigen repeat units results from genetic diversity as summarized here for completely sequenced Escherichia coli genomes, many of which are for pathogenic strains.
